Aeromonas caviae WP5-W18-ESBL-02

Carbohydrate-active enzymes of this genome, by CAZy family (locus or protein name [GenBank protein]).
Taxonomy ID: 648
Lineage: cellular organisms; Bacteria; Pseudomonadati; Pseudomonadota; Gammaproteobacteria; Aeromonadales; Aeromonadaceae; Aeromonas
Glycoside Hydrolases (GH) in 53 proteins; GlycosylTransferases (GT) in 29 proteins; Carbohydrate Esterases (CE) in 3 proteins; Auxiliary Activitys (AA) in 1 proteins; Carbohydrate-Binding Modules (CBM) in 17 proteins

GH1
  WP5W18E02_23350 [BBS17298.1]
  WP5W18E02_04770 [BBS15440.1]
  WP5W18E02_22380 [BBS17201.1]
GH2
  WP5W18E02_41760 [BBS19139.1]
  WP5W18E02_01900 (LacZ) [BBS15153.1]
GH3
  WP5W18E02_22330 [BBS17196.1]
GH5+CBM35
  WP5W18E02_04810 [BBS15444.1]
GH8
  WP5W18E02_36190 (BcsZ) [BBS18582.1]
GH9
  WP5W18E02_30640 [BBS18027.1]
GH13
  WP5W18E02_06610 [BBS15624.1]
  WP5W18E02_04690 (TreC) [BBS15432.1]
  WP5W18E02_03680 [BBS15331.1]
  WP5W18E02_11340 (MalS) [BBS16097.1]
  WP5W18E02_23080 [BBS17271.1]
GH18+CBM5
  WP5W18E02_34080 (fragment) [BBS18371.1]
GH18+CBM5+CBM5
  WP5W18E02_08740 [BBS15837.1]
GH19
  WP5W18E02_20090 [BBS16972.1]
GH20
  WP5W18E02_30660 [BBS18029.1]
  WP5W18E02_29230 [BBS17886.1]
GH23
  WP5W18E02_17820 (MltF) [BBS16745.1]
  WP5W18E02_P10510 [BBS19387.1]
  WP5W18E02_08560 [BBS15819.1]
  WP5W18E02_40240 [BBS18987.1]
  WP5W18E02_28960 (SlT) [BBS17859.1]
  WP5W18E02_19240 [BBS16887.1]
  WP5W18E02_12180 [BBS16181.1]
  WP5W18E02_05250 [BBS15488.1]
GH23+CBM50+CBM50+CBM50
  WP5W18E02_28900 [BBS17853.1]
GH24
  WP5W18E02_08330 [BBS15796.1]
GH32
  WP5W18E02_13470 [BBS16310.1]
GH36
  WP5W18E02_24280 [BBS17391.1]
GH42
  WP5W18E02_24040 (BgaB) [BBS17367.1]
GH53
  WP5W18E02_24150 (fragment) [BBS17378.1]
  WP5W18E02_24050 [BBS17368.1]
  WP5W18E02_24020 [BBS17365.1]
  WP5W18E02_24120 (fragment) [BBS17375.1]
GH73
  WP5W18E02_15230 (FlgJ) [BBS16486.1]
GH77
  WP5W18E02_35790 (MalQ) [BBS18542.1]
GH84
  WP5W18E02_29730 [BBS17936.1]
GH102
  WP5W18E02_20270 (MltA) [BBS16990.1]
GH103
  WP5W18E02_29110 (Mltβ-1) [BBS17874.1]
  WP5W18E02_22000 [BBS17163.1]
  WP5W18E02_32650 (Mltβ-2) [BBS18228.1]
GH104
  WP5W18E02_38110 (R) [BBS18774.1]
GH108
  WP5W18E02_26290 [BBS17592.1]
GHnc
  WP5W18E02_36730 [BBS18636.1]
  WP5W18E02_21010 [BBS17064.1]
GT1
  WP5W18E02_07370 [BBS15700.1]
GT2
  WP5W18E02_36200 [BBS18583.1]
  WP5W18E02_08570 [BBS15820.1]
  WP5W18E02_11370 [BBS16100.1]
  WP5W18E02_14640 (WbiF) [BBS16427.1]
  WP5W18E02_00920 [BBS15055.1]
  WP5W18E02_14610 [BBS16424.1]
GT4
  WP5W18E02_14770 [BBS16440.1]
  WP5W18E02_14780 (fragment) [BBS16441.1]
  WP5W18E02_14750 [BBS16438.1]
GT4+CE4
  WP5W18E02_42070 [BBS19170.1]
GT5
  WP5W18E02_05120 (GlgA) [BBS15475.1]
GT9
  WP5W18E02_00910 [BBS15054.1]
  WP5W18E02_00930 (RfaF) [BBS15056.1]
GT19
  WP5W18E02_11140 (LpxB) [BBS16077.1]
GT25
  WP5W18E02_42050 [BBS19168.1]
GT28
  WP5W18E02_38810 (MurG) [BBS18844.1]
GT30
  WP5W18E02_00940 (WaaA) [BBS15057.1]
GT32
  WP5W18E02_42040 [BBS19167.1]
GT35
  WP5W18E02_19450 [BBS16908.1]
GT51
  WP5W18E02_22060 (MtgA) [BBS17169.1]
  WP5W18E02_27610 (PbpC) [BBS17724.1]
  WP5W18E02_07090 (MrcB) [BBS15672.1]
  WP5W18E02_32060 (MrcA) [BBS18169.1]
GT104
  WP5W18E02_32340 [BBS18197.1]
GT119
  WP5W18E02_38820 (FtsW) [BBS18845.1]
  WP5W18E02_32640 (MrdB) [BBS18227.1]
GTnc
  WP5W18E02_26690 [BBS17632.1]
  WP5W18E02_11350 [BBS16098.1]
CE9
  WP5W18E02_29260 (Nagα-2) [BBS17889.1]
CE11
  WP5W18E02_38760 (LpxC) [BBS18839.1]
AA10+CBM73
  WP5W18E02_36340 [BBS18597.1]
CBM10+CBM10+CBM10+GH5
  WP5W18E02_04830 [BBS15446.1]
CBM34+GH13
  WP5W18E02_01360 [BBS15099.1]
CBM35
  WP5W18E02_04820 [BBS15445.1]
CBM41+CBM48+GH13
  WP5W18E02_36140 [BBS18577.1]
CBM48+GH13
  WP5W18E02_35770 (Glgx-2) [BBS18540.1]
  WP5W18E02_35780 (GlgB) [BBS18541.1]
CBM50
  WP5W18E02_07710 [BBS15734.1]
  WP5W18E02_41240 [BBS19087.1]
CBM50+CBM50
  WP5W18E02_06530 (NlpD) [BBS15616.1]
CBM73+GH18
  WP5W18E02_34090 (fragment) [BBS18372.1]
CBMnc
  WP5W18E02_00360 [BBS14999.1]